Pathway: Lipopolysaccharide biosynthesis - Campylobacter lari RM2100
KEGG pathway cla00540
Organism: Campylobacter lari RM2100 (Prokaryotes > Bacteria > Campylobacterota > Campylobacter)
The steps and any description are KEGG's general ones. This genome's genes are matched to them by orthology.
Class: Metabolism > Glycan biosynthesis and metabolism

[KDO2-lipid A biosynthesis, Raetz pathway, LpxL-LpxM type (module M00060, partly present)]
1. UDP-N-acetyl-alpha-D-glucosamine => UDP-3-O-(3-hydroxytetradecanoyl)-N-acetylglucosamine. (3R)-3-Hydroxytetradecanoyl-[acyl-carrier protein] + UDP-N-acetyl-alpha-D-glucosamine <=> Acyl-carrier protein + UDP-3-O-(3-hydroxytetradecanoyl)-N-acetylglucosamine (R04567, EC 2.3.1.129). Catalysed by UDP-N-acetylglucosamine acyltransferase: lpxA (CLA_1398).
2. UDP-3-O-(3-hydroxytetradecanoyl)-N-acetylglucosamine => UDP-3-O-(3-hydroxytetradecanoyl)-D-glucosamine. UDP-3-O-(3-hydroxytetradecanoyl)-N-acetylglucosamine + H2O <=> UDP-3-O-(3-hydroxytetradecanoyl)-D-glucosamine + Acetate (R04587, EC 3.5.1.108). Catalysed by UDP-3-O-[3-hydroxymyristoyl] N-acetylglucosamine deacetylase: lpxC (CLA_0218).
3. UDP-3-O-(3-hydroxytetradecanoyl)-D-glucosamine => UDP-2,3-bis(3-hydroxytetradecanoyl)glucosamine. UDP-3-O-(3-hydroxytetradecanoyl)-D-glucosamine + (3R)-3-Hydroxytetradecanoyl-[acyl-carrier protein] <=> UDP-2,3-bis(3-hydroxytetradecanoyl)glucosamine + Acyl-carrier protein (R04550, EC 2.3.1.191). Catalysed by UDP-3-O-[3-hydroxymyristoyl] glucosamine N-acyltransferase: lpxD (CLA_0811).
4. UDP-2,3-bis(3-hydroxytetradecanoyl)glucosamine => Lipid X. UDP-2,3-bis(3-hydroxytetradecanoyl)glucosamine + H2O <=> UMP + Lipid X (R04549, EC 3.6.1.54). Catalysed by UDP-2,3-diacylglucosamine hydrolase: lpxH (CLA_1370).
5. UDP-2,3-bis(3-hydroxytetradecanoyl)glucosamine + Lipid X => Lipid A disaccharide. UDP-2,3-bis(3-hydroxytetradecanoyl)glucosamine + Lipid X <=> UDP + Lipid A disaccharide (R04606, EC 2.4.1.182). Catalysed by lipid-A-disaccharide synthase: lpxB (CLA_1372).
6. Lipid A disaccharide => 2,3,2'3'-Tetrakis(3-hydroxytetradecanoyl)-D-glucosaminyl-1,6-beta-D-glucosamine 1,4'-bisphosphate. ATP + Lipid A disaccharide <=> ADP + 2,3,2'3'-Tetrakis(3-hydroxytetradecanoyl)-D-glucosaminyl-1,6-beta-D-glucosamine 1,4'-bisphosphate (R04657, EC 2.7.1.130). Catalysed by tetraacyldisaccharide 4'-kinase: lpxK (CLA_0901).
7. 2,3,2'3'-Tetrakis(3-hydroxytetradecanoyl)-D-glucosaminyl-1,6-beta-D-glucosamine 1,4'-bisphosphate => 3-Deoxy-D-manno-octulosonyl-lipid IV(A). 2,3,2'3'-Tetrakis(3-hydroxytetradecanoyl)-D-glucosaminyl-1,6-beta-D-glucosamine 1,4'-bisphosphate + CMP-3-deoxy-D-manno-octulosonate <=> 3-Deoxy-D-manno-octulosonyl-lipid IV(A) + CMP (R04658, EC 2.4.99.12). Catalysed by 3-deoxy-D-manno-octulosonic-acid transferase: kdtA (CLA_0999).
8. 3-Deoxy-D-manno-octulosonyl-lipid IV(A) => KDO2-lipid IVA. 3-Deoxy-D-manno-octulosonyl-lipid IV(A) + CMP-3-deoxy-D-manno-octulosonate <=> KDO2-lipid IVA + CMP (R05074, EC 2.4.99.13). Catalysed by 3-deoxy-D-manno-octulosonic-acid transferase: kdtA.
9. KDO2-lipid IVA => Lauroyl-KDO2-lipid IV(A). Dodecanoyl-[acyl-carrier protein] + KDO2-lipid IVA <=> Lauroyl-KDO2-lipid IV(A) + Acyl-carrier protein (R05146, EC 2.3.1.241). Catalysed by Kdo2-lipid IVA lauroyltransferase/acyltransferase: waaM (CLA_1246).
10. Lauroyl-KDO2-lipid IV(A) => KDO2-lipid A. Reaction R05075. No gene is listed for this step.

[Further reactions]
  1-Dephospho-KDO2-lipid A => 1-PEtN-KDO2-lipid A. Phosphatidylethanolamine + 1-Dephospho-KDO2-lipid A <=> Diacylglycerol + 1-PEtN-KDO2-lipid A (R12202, EC 2.7.8.43). Catalysed by lipid A ethanolaminephosphotransferase: eptC (CLA_0044).
  KDO2-lipid A => KDO2-lipid A 1-(2-aminoethyl diphosphate). Phosphatidylethanolamine + KDO2-lipid A <=> Diacylglycerol + KDO2-lipid A 1-(2-aminoethyl diphosphate) (R11555, EC 2.7.8.43). Catalysed by lipid A ethanolaminephosphotransferase: eptC.
  KDO2-lipid A 1-(2-aminoethyl diphosphate) => KDO2-lipid A 1,4'-bis(2-aminoethyl diphosphate). Phosphatidylethanolamine + KDO2-lipid A 1-(2-aminoethyl diphosphate) <=> Diacylglycerol + KDO2-lipid A 1,4'-bis(2-aminoethyl diphosphate) (R11557, EC 2.7.8.43). Catalysed by lipid A ethanolaminephosphotransferase: eptC.
  Octadecanoyl-[acyl-carrier protein] + H. pylori KDO2-lipid IVA <=> Stearoyl-KDO2-lipid IVA + Acyl-carrier protein (R12193, EC 2.3.1.-). Catalysed by Kdo2-lipid IVA lauroyltransferase/acyltransferase: waaM.
  3-Deoxy-D-manno-octulosonyl-lipid IV(A) + CMP-3-deoxy-D-manno-octulosonate <=> Di[3-deoxy-D-manno-octulosonyl]-lipid IV(A) + CMP (R06285, EC 2.4.99.13). Catalysed by 3-deoxy-D-manno-octulosonic-acid transferase: kdtA.

[Other genes on the map]
  waaC (CLA_1247): heptosyltransferase I [K02841; EC 2.4.99.23]
  waaF (CLA_1226): heptosyltransferase II [K02843; EC 2.4.99.24]
